# Fatty acid biosynthesis - Marinobacterium sediminicola
KEGG pathway msec00061
Organism: Marinobacterium sediminicola (Prokaryotes > Bacteria > other Gammaproteobacteria > Marinobacterium)
Projected from a reference pathway through KEGG orthologs, so not all of it need apply to this organism.
Class: Metabolism > Lipid metabolism

Fatty acid biosynthesis, elongation (module M00083, complete in this genome):
(1) Acetyl-[acyl-carrier protein] + Malonyl-[acyl-carrier protein] => Acetoacetyl-[acp]. Acetyl-[acyl-carrier protein] + Malonyl-[acyl-carrier protein] <=> Acetoacetyl-[acp] + CO2 + Acyl-carrier protein (R04355, EC 2.3.1.179, 2.3.1.41). Catalysed by 3-oxoacyl-[acyl-carrier-protein] synthase I: fabB (LN244_15095); 3-oxoacyl-[acyl-carrier-protein] synthase II: fabF (LN244_08220).
(2) Acetoacetyl-[acp] <=> (3R)-3-Hydroxybutanoyl-[acyl-carrier protein]. (3R)-3-Hydroxybutanoyl-[acyl-carrier protein] + NADP+ <=> Acetoacetyl-[acp] + NADPH + H+ (R04533, EC 1.1.1.100). Catalysed by 3-oxoacyl-[acyl-carrier protein] reductase: fabG (LN244_01175), fabG (LN244_08230), LN244_11525, LN244_13255, LN244_05170.
(3) (3R)-3-Hydroxybutanoyl-[acyl-carrier protein] <=> But-2-enoyl-[acyl-carrier protein]. (3R)-3-Hydroxybutanoyl-[acyl-carrier protein] <=> But-2-enoyl-[acyl-carrier protein] + H2O (R04428, EC 4.2.1.59). Catalysed by 3-hydroxyacyl-[acyl-carrier protein] dehydratase / trans-2-decenoyl-[acyl-carrier protein] isomerase: fabA (LN244_15090); 3-hydroxyacyl-[acyl-carrier-protein] dehydratase: fabZ (LN244_02405).
(4) But-2-enoyl-[acyl-carrier protein] <=> Butyryl-[acp]. Butyryl-[acp] + NAD+ <=> But-2-enoyl-[acyl-carrier protein] + NADH + H+ (R04429, EC 1.3.1.9). Catalysed by enoyl-[acyl-carrier protein] reductase I: fabI (LN244_14455); enoyl-[acyl-carrier protein] reductase / trans-2-enoyl-CoA reductase (NAD+): LN244_06550. Alternatively: Butyryl-[acp] + NADP+ <=> But-2-enoyl-[acyl-carrier protein] + NADPH + H+ (R04430, EC 1.3.1.10). Catalysed by enoyl-[acyl-carrier protein] reductase I: fabI.
(5) Butyryl-[acp] + Malonyl-[acyl-carrier protein] => 3-Oxohexanoyl-[acp]. Butyryl-[acp] + Malonyl-[acyl-carrier protein] <=> 3-Oxohexanoyl-[acp] + CO2 + Acyl-carrier protein (R04952, EC 2.3.1.179, 2.3.1.41). Catalysed by 3-oxoacyl-[acyl-carrier-protein] synthase I: fabB; 3-oxoacyl-[acyl-carrier-protein] synthase II: fabF.
(6) 3-Oxohexanoyl-[acp] <=> (3R)-3-Hydroxyhexanoyl-[acyl-carrier protein]. (3R)-3-Hydroxyhexanoyl-[acyl-carrier protein] + NADP+ <=> 3-Oxohexanoyl-[acp] + NADPH + H+ (R04953, EC 1.1.1.100). Catalysed by 3-oxoacyl-[acyl-carrier protein] reductase: fabG, LN244_11525, LN244_13255, LN244_05170.
(7) (3R)-3-Hydroxyhexanoyl-[acyl-carrier protein] <=> trans-Hex-2-enoyl-[acp]. (3R)-3-Hydroxyhexanoyl-[acyl-carrier protein] <=> trans-Hex-2-enoyl-[acp] + H2O (R04954, EC 4.2.1.59). Catalysed by 3-hydroxyacyl-[acyl-carrier protein] dehydratase / trans-2-decenoyl-[acyl-carrier protein] isomerase: fabA; 3-hydroxyacyl-[acyl-carrier-protein] dehydratase: fabZ.
(8) trans-Hex-2-enoyl-[acp] <=> Hexanoyl-[acp]. Hexanoyl-[acp] + NAD+ <=> trans-Hex-2-enoyl-[acp] + NADH + H+ (R04955, EC 1.3.1.9). Catalysed by enoyl-[acyl-carrier protein] reductase I: fabI; enoyl-[acyl-carrier protein] reductase / trans-2-enoyl-CoA reductase (NAD+): LN244_06550. Alternatively: Hexanoyl-[acp] + NADP+ <=> trans-Hex-2-enoyl-[acp] + NADPH + H+ (R04956, EC 1.3.1.10). Catalysed by enoyl-[acyl-carrier protein] reductase I: fabI.
(9) Hexanoyl-[acp] + Malonyl-[acyl-carrier protein] => 3-Oxooctanoyl-[acp]. Hexanoyl-[acp] + Malonyl-[acyl-carrier protein] <=> 3-Oxooctanoyl-[acp] + CO2 + Acyl-carrier protein (R04957, EC 2.3.1.179, 2.3.1.41). Catalysed by 3-oxoacyl-[acyl-carrier-protein] synthase I: fabB; 3-oxoacyl-[acyl-carrier-protein] synthase II: fabF.
(10) 3-Oxooctanoyl-[acp] <=> (3R)-3-Hydroxyoctanoyl-[acyl-carrier protein]. (3R)-3-Hydroxyoctanoyl-[acyl-carrier protein] + NADP+ <=> 3-Oxooctanoyl-[acp] + NADPH + H+ (R04536, EC 1.1.1.100). Catalysed by 3-oxoacyl-[acyl-carrier protein] reductase: fabG, LN244_11525, LN244_13255, LN244_05170.
(11) (3R)-3-Hydroxyoctanoyl-[acyl-carrier protein] <=> trans-Oct-2-enoyl-[acp]. (3R)-3-Hydroxyoctanoyl-[acyl-carrier protein] <=> trans-Oct-2-enoyl-[acp] + H2O (R04537, EC 4.2.1.59). Catalysed by 3-hydroxyacyl-[acyl-carrier protein] dehydratase / trans-2-decenoyl-[acyl-carrier protein] isomerase: fabA; 3-hydroxyacyl-[acyl-carrier-protein] dehydratase: fabZ.
(12) trans-Oct-2-enoyl-[acp] <=> Octanoyl-[acp]. Octanoyl-[acp] + NAD+ <=> trans-Oct-2-enoyl-[acp] + NADH + H+ (R04958, EC 1.3.1.9). Catalysed by enoyl-[acyl-carrier protein] reductase I: fabI; enoyl-[acyl-carrier protein] reductase / trans-2-enoyl-CoA reductase (NAD+): LN244_06550. Alternatively: Octanoyl-[acp] + NADP+ <=> trans-Oct-2-enoyl-[acp] + NADPH + H+ (R04959, EC 1.3.1.10). Catalysed by enoyl-[acyl-carrier protein] reductase I: fabI.
(13) Octanoyl-[acp] + Malonyl-[acyl-carrier protein] => 3-Oxodecanoyl-[acp]. Octanoyl-[acp] + Malonyl-[acyl-carrier protein] <=> 3-Oxodecanoyl-[acp] + CO2 + Acyl-carrier protein (R04960, EC 2.3.1.179, 2.3.1.41). Catalysed by 3-oxoacyl-[acyl-carrier-protein] synthase I: fabB; 3-oxoacyl-[acyl-carrier-protein] synthase II: fabF.
(14) 3-Oxodecanoyl-[acp] <=> (3R)-3-Hydroxydecanoyl-[acyl-carrier protein]. (3R)-3-Hydroxydecanoyl-[acyl-carrier protein] + NADP+ <=> 3-Oxodecanoyl-[acp] + NADPH (R04534, EC 1.1.1.100). Catalysed by 3-oxoacyl-[acyl-carrier protein] reductase: fabG, LN244_11525, LN244_13255, LN244_05170.
(15) (3R)-3-Hydroxydecanoyl-[acyl-carrier protein] <=> trans-Dec-2-enoyl-[acp]. (3R)-3-Hydroxydecanoyl-[acyl-carrier protein] <=> trans-Dec-2-enoyl-[acp] + H2O (R04535, EC 4.2.1.59). Catalysed by 3-hydroxyacyl-[acyl-carrier protein] dehydratase / trans-2-decenoyl-[acyl-carrier protein] isomerase: fabA; 3-hydroxyacyl-[acyl-carrier-protein] dehydratase: fabZ.
(16) trans-Dec-2-enoyl-[acp] <=> Decanoyl-[acp]. Decanoyl-[acp] + NAD+ <=> trans-Dec-2-enoyl-[acp] + NADH + H+ (R04961, EC 1.3.1.9). Catalysed by enoyl-[acyl-carrier protein] reductase I: fabI; enoyl-[acyl-carrier protein] reductase / trans-2-enoyl-CoA reductase (NAD+): LN244_06550. Alternatively: Decanoyl-[acp] + NADP+ <=> trans-Dec-2-enoyl-[acp] + NADPH + H+ (R04962, EC 1.3.1.10). Catalysed by enoyl-[acyl-carrier protein] reductase I: fabI.
(17) Decanoyl-[acp] + Malonyl-[acyl-carrier protein] => 3-Oxododecanoyl-[acp]. Decanoyl-[acp] + Malonyl-[acyl-carrier protein] <=> 3-Oxododecanoyl-[acp] + CO2 + Acyl-carrier protein (R04963, EC 2.3.1.179, 2.3.1.41). Catalysed by 3-oxoacyl-[acyl-carrier-protein] synthase I: fabB; 3-oxoacyl-[acyl-carrier-protein] synthase II: fabF.
(18) 3-Oxododecanoyl-[acp] <=> (3R)-3-Hydroxydodecanoyl-[acyl-carrier protein]. (3R)-3-Hydroxydodecanoyl-[acyl-carrier protein] + NADP+ <=> 3-Oxododecanoyl-[acp] + NADPH + H+ (R04964, EC 1.1.1.100). Catalysed by 3-oxoacyl-[acyl-carrier protein] reductase: fabG, LN244_11525, LN244_13255, LN244_05170.
(19) (3R)-3-Hydroxydodecanoyl-[acyl-carrier protein] <=> trans-Dodec-2-enoyl-[acp]. (3R)-3-Hydroxydodecanoyl-[acyl-carrier protein] <=> trans-Dodec-2-enoyl-[acp] + H2O (R04965, EC 4.2.1.59). Catalysed by 3-hydroxyacyl-[acyl-carrier protein] dehydratase / trans-2-decenoyl-[acyl-carrier protein] isomerase: fabA; 3-hydroxyacyl-[acyl-carrier-protein] dehydratase: fabZ.
(20) trans-Dodec-2-enoyl-[acp] <=> Dodecanoyl-[acyl-carrier protein]. Dodecanoyl-[acyl-carrier protein] + NAD+ <=> trans-Dodec-2-enoyl-[acp] + NADH + H+ (R04724, EC 1.3.1.9). Catalysed by enoyl-[acyl-carrier protein] reductase I: fabI; enoyl-[acyl-carrier protein] reductase / trans-2-enoyl-CoA reductase (NAD+): LN244_06550. Alternatively: Dodecanoyl-[acyl-carrier protein] + NADP+ <=> trans-Dodec-2-enoyl-[acp] + NADPH + H+ (R04725, EC 1.3.1.10). Catalysed by enoyl-[acyl-carrier protein] reductase I: fabI.
(21) Dodecanoyl-[acyl-carrier protein] + Malonyl-[acyl-carrier protein] => 3-Oxotetradecanoyl-[acp]. Dodecanoyl-[acyl-carrier protein] + Malonyl-[acyl-carrier protein] <=> 3-Oxotetradecanoyl-[acp] + CO2 + Acyl-carrier protein (R04726, EC 2.3.1.179, 2.3.1.41). Catalysed by 3-oxoacyl-[acyl-carrier-protein] synthase I: fabB; 3-oxoacyl-[acyl-carrier-protein] synthase II: fabF.
(22) 3-Oxotetradecanoyl-[acp] <=> (3R)-3-Hydroxytetradecanoyl-[acyl-carrier protein]. (3R)-3-Hydroxytetradecanoyl-[acyl-carrier protein] + NADP+ <=> 3-Oxotetradecanoyl-[acp] + NADPH + H+ (R04566, EC 1.1.1.100). Catalysed by 3-oxoacyl-[acyl-carrier protein] reductase: fabG, LN244_11525, LN244_13255, LN244_05170.
(23) (3R)-3-Hydroxytetradecanoyl-[acyl-carrier protein] <=> trans-Tetradec-2-enoyl-[acp]. (3R)-3-Hydroxytetradecanoyl-[acyl-carrier protein] <=> trans-Tetradec-2-enoyl-[acp] + H2O (R04568, EC 4.2.1.59). Catalysed by 3-hydroxyacyl-[acyl-carrier protein] dehydratase / trans-2-decenoyl-[acyl-carrier protein] isomerase: fabA; 3-hydroxyacyl-[acyl-carrier-protein] dehydratase: fabZ.
(24) trans-Tetradec-2-enoyl-[acp] <=> Tetradecanoyl-[acp]. Tetradecanoyl-[acp] + NAD+ <=> trans-Tetradec-2-enoyl-[acp] + NADH + H+ (R04966, EC 1.3.1.9). Catalysed by enoyl-[acyl-carrier protein] reductase I: fabI; enoyl-[acyl-carrier protein] reductase / trans-2-enoyl-CoA reductase (NAD+): LN244_06550. Alternatively: Tetradecanoyl-[acp] + NADP+ <=> trans-Tetradec-2-enoyl-[acp] + NADPH + H+ (R04967, EC 1.3.1.10). Catalysed by enoyl-[acyl-carrier protein] reductase I: fabI.
(25) Tetradecanoyl-[acp] + Malonyl-[acyl-carrier protein] => 3-Oxohexadecanoyl-[acp]. Tetradecanoyl-[acp] + Malonyl-[acyl-carrier protein] <=> 3-Oxohexadecanoyl-[acp] + CO2 + Acyl-carrier protein (R04968, EC 2.3.1.179, 2.3.1.41). Catalysed by 3-oxoacyl-[acyl-carrier-protein] synthase I: fabB; 3-oxoacyl-[acyl-carrier-protein] synthase II: fabF.
(26) 3-Oxohexadecanoyl-[acp] <=> (3R)-3-Hydroxypalmitoyl-[acyl-carrier protein]. (3R)-3-Hydroxypalmitoyl-[acyl-carrier protein] + NADP+ <=> 3-Oxohexadecanoyl-[acp] + NADPH + H+ (R04543, EC 1.1.1.100). Catalysed by 3-oxoacyl-[acyl-carrier protein] reductase: fabG, LN244_11525, LN244_13255, LN244_05170.
(27) (3R)-3-Hydroxypalmitoyl-[acyl-carrier protein] <=> trans-Hexadec-2-enoyl-[acp]. (3R)-3-Hydroxypalmitoyl-[acyl-carrier protein] <=> trans-Hexadec-2-enoyl-[acp] + H2O (R04544, EC 4.2.1.59). Catalysed by 3-hydroxyacyl-[acyl-carrier protein] dehydratase / trans-2-decenoyl-[acyl-carrier protein] isomerase: fabA; 3-hydroxyacyl-[acyl-carrier-protein] dehydratase: fabZ.
(28) trans-Hexadec-2-enoyl-[acp] <=> Hexadecanoyl-[acp]. Hexadecanoyl-[acp] + NAD+ <=> trans-Hexadec-2-enoyl-[acp] + NADH + H+ (R04969, EC 1.3.1.9). Catalysed by enoyl-[acyl-carrier protein] reductase I: fabI; enoyl-[acyl-carrier protein] reductase / trans-2-enoyl-CoA reductase (NAD+): LN244_06550. Alternatively: Hexadecanoyl-[acp] + NADP+ <=> trans-Hexadec-2-enoyl-[acp] + NADPH + H+ (R04970, EC 1.3.1.10). Catalysed by enoyl-[acyl-carrier protein] reductase I: fabI.

Fatty acid biosynthesis, initiation (module M00082, complete in this genome):
(1) Acetyl-CoA <=> Malonyl-CoA. ATP + Acetyl-CoA + HCO3- <=> ADP + Orthophosphate + Malonyl-CoA (R00742, EC 6.4.1.2). Catalysed by acetyl-CoA carboxylase, biotin carboxylase subunit: accC (LN244_03815); acetyl-CoA carboxylase carboxyl transferase subunit alpha: accA (LN244_02430); acetyl-CoA carboxylase carboxyl transferase subunit beta: accD (LN244_07425); acetyl-CoA carboxylase biotin carboxyl carrier protein: accB (LN244_03820).
(2) Malonyl-CoA => Malonyl-[acyl-carrier protein]. Malonyl-CoA + Acyl-carrier protein <=> CoA + Malonyl-[acyl-carrier protein] (R01626, EC 2.3.1.39). Catalysed by [acyl-carrier-protein] S-malonyltransferase: fabD (LN244_08235).
(3) From the substrate of step 1: Acetyl-CoA => Acetyl-[acyl-carrier protein]. Reaction R01624. No gene is listed for this step.
(4) Acetyl-[acyl-carrier protein] + Malonyl-[acyl-carrier protein] => Acetoacetyl-[acp]. Reaction R04355 (fabB, fabF), as in step 1 of module M00083.
Alternative to steps 3-4: Acetyl-CoA + Malonyl-[acyl-carrier protein] => Acetoacetyl-[acp]. Acetyl-CoA + Malonyl-[acyl-carrier protein] <=> Acetoacetyl-[acp] + CoA + CO2 (R10707, EC 2.3.1.180). Catalysed by acetoacetyl-[acyl-carrier protein] synthase: LN244_02310.

Further reactions:
Hexadecanoic acid => Palmitoyl-CoA. ATP + Hexadecanoic acid + CoA <=> AMP + Palmitoyl-CoA + Diphosphate (R01280, EC 6.2.1.3). Catalysed by long-chain-fatty-acid---CoA ligase: LN244_07695, LN244_09325.
Acyl-[acyl-carrier protein] + Malonyl-[acyl-carrier protein] => 3-Oxoacyl-[acyl-carrier protein]. Acyl-[acyl-carrier protein] + Malonyl-[acyl-carrier protein] <=> 3-Oxoacyl-[acyl-carrier protein] + CO2 + Acyl-carrier protein (R02768, EC 2.3.1.179, 2.3.1.41). Catalysed by 3-oxoacyl-[acyl-carrier-protein] synthase I: fabB; 3-oxoacyl-[acyl-carrier-protein] synthase II: fabF.
3-Oxoacyl-[acyl-carrier protein] <=> (3R)-3-Hydroxyacyl-[acyl-carrier protein]. (3R)-3-Hydroxyacyl-[acyl-carrier protein] + NADP+ <=> 3-Oxoacyl-[acyl-carrier protein] + NADPH + H+ (R02767, EC 1.1.1.100). Catalysed by 3-oxoacyl-[acyl-carrier protein] reductase: fabG, LN244_11525, LN244_13255, LN244_05170.
(3R)-3-Hydroxyacyl-[acyl-carrier protein] <=> trans-2,3-Dehydroacyl-[acyl-carrier protein]. (3R)-3-Hydroxyacyl-[acyl-carrier protein] <=> trans-2,3-Dehydroacyl-[acyl-carrier protein] + H2O (R10208, EC 4.2.1.59). Catalysed by 3-hydroxyacyl-[acyl-carrier protein] dehydratase / trans-2-decenoyl-[acyl-carrier protein] isomerase: fabA; 3-hydroxyacyl-[acyl-carrier-protein] dehydratase: fabZ.
trans-2,3-Dehydroacyl-[acyl-carrier protein] <=> Acyl-[acyl-carrier protein]. Acyl-[acyl-carrier protein] + NAD+ <=> trans-2,3-Dehydroacyl-[acyl-carrier protein] + NADH + H+ (R01403, EC 1.3.1.9). Catalysed by enoyl-[acyl-carrier protein] reductase I: fabI; enoyl-[acyl-carrier protein] reductase / trans-2-enoyl-CoA reductase (NAD+): LN244_06550.
trans-2,3-Dehydroacyl-[acyl-carrier protein] <=> Acyl-[acyl-carrier protein]. Acyl-[acyl-carrier protein] + NADP+ <=> trans-2,3-Dehydroacyl-[acyl-carrier protein] + NADPH + H+ (R01404, EC 1.3.1.10). Catalysed by enoyl-[acyl-carrier protein] reductase I: fabI.
Hexadecanoyl-[acp] + Malonyl-[acyl-carrier protein] => 3-Oxostearoyl-[acp]. Hexadecanoyl-[acp] + Malonyl-[acyl-carrier protein] <=> 3-Oxostearoyl-[acp] + Acyl-carrier protein + CO2 (R07762, EC 2.3.1.179, 2.3.1.41). Catalysed by 3-oxoacyl-[acyl-carrier-protein] synthase I: fabB; 3-oxoacyl-[acyl-carrier-protein] synthase II: fabF.
3-Oxostearoyl-[acp] <=> (3R)-3-Hydroxyoctadecanoyl-[acyl-carrier protein]. 3-Oxostearoyl-[acp] + NADPH + H+ <=> (3R)-3-Hydroxyoctadecanoyl-[acyl-carrier protein] + NADP+ (R07763, EC 1.1.1.100). Catalysed by 3-oxoacyl-[acyl-carrier protein] reductase: fabG, LN244_11525, LN244_13255, LN244_05170.
(3R)-3-Hydroxyoctadecanoyl-[acyl-carrier protein] <=> (2E)-Octadecenoyl-[acp]. (3R)-3-Hydroxyoctadecanoyl-[acyl-carrier protein] <=> (2E)-Octadecenoyl-[acp] + H2O (R07764, EC 2.3.1.-, 4.2.1.-). Catalysed by 3-hydroxyacyl-[acyl-carrier-protein] dehydratase: fabZ.
(2E)-Octadecenoyl-[acp] <=> Octadecanoyl-[acyl-carrier protein]. (2E)-Octadecenoyl-[acp] + NADH + H+ <=> Octadecanoyl-[acyl-carrier protein] + NAD+ (R07765, EC 1.3.1.9). Catalysed by enoyl-[acyl-carrier protein] reductase I: fabI.
trans-Dec-2-enoyl-[acp] <=> cis-Dec-3-enoyl-[acp] (R07639, EC 5.3.3.14). Catalysed by 3-hydroxyacyl-[acyl-carrier protein] dehydratase / trans-2-decenoyl-[acyl-carrier protein] isomerase: fabA.
Long-chain fatty acid => Long-chain acyl-CoA. ATP + Long-chain fatty acid + CoA <=> AMP + Diphosphate + Long-chain acyl-CoA (R00390, EC 6.2.1.3). Catalysed by long-chain-fatty-acid---CoA ligase: LN244_07695, LN244_09325.

Other genes on the map:
acpP (LN244_08225): acyl carrier protein [K02078]

Compounds on the reference map, across all species:
Acetyl-CoA; Malonyl-CoA; Palmitoyl-CoA; Acyl-[acyl-carrier protein]; Acyl-carrier protein; Hexadecanoic acid; Malonate; Long-chain fatty acid; 3-Oxoacyl-[acyl-carrier protein]; trans-2,3-Dehydroacyl-[acyl-carrier protein]; (9Z)-Octadecenoic acid; Oleoyl-[acyl-carrier protein]; Malonyl-[acyl-carrier protein]; (3R)-3-Hydroxyacyl-[acyl-carrier protein]; Octadecanoic acid; Decanoic acid; Dodecanoic acid; Long-chain acyl-CoA; Acetyl-[acyl-carrier protein]; Octadecanoyl-[acyl-carrier protein]; cis-Dec-3-enoyl-[acp]; But-2-enoyl-[acyl-carrier protein]; (3R)-3-Hydroxybutanoyl-[acyl-carrier protein]; (3R)-3-Hydroxydecanoyl-[acyl-carrier protein]; (3R)-3-Hydroxyoctanoyl-[acyl-carrier protein]; (3R)-3-Hydroxypalmitoyl-[acyl-carrier protein]; (3R)-3-Hydroxytetradecanoyl-[acyl-carrier protein]; Dodecanoyl-[acyl-carrier protein]; Acetoacetyl-[acp]; Butyryl-[acp]; 3-Oxohexanoyl-[acp]; (3R)-3-Hydroxyhexanoyl-[acyl-carrier protein]; trans-Hex-2-enoyl-[acp]; Hexanoyl-[acp]; 3-Oxooctanoyl-[acp]; trans-Oct-2-enoyl-[acp]; Octanoyl-[acp]; 3-Oxodecanoyl-[acp]; trans-Dec-2-enoyl-[acp]; Decanoyl-[acp]; 3-Oxododecanoyl-[acp]; (3R)-3-Hydroxydodecanoyl-[acyl-carrier protein]; trans-Dodec-2-enoyl-[acp]; 3-Oxotetradecanoyl-[acp]; trans-Tetradec-2-enoyl-[acp]; Tetradecanoyl-[acp]; 3-Oxohexadecanoyl-[acp]; trans-Hexadec-2-enoyl-[acp]; Hexadecanoyl-[acp]; Octanoic acid; Tetradecanoic acid; (9Z)-Hexadecenoic acid; 3-Oxostearoyl-[acp]; (3R)-3-Hydroxyoctadecanoyl-[acyl-carrier protein]; (2E)-Octadecenoyl-[acp]; Hexadecenoyl-[acyl-carrier protein]; Long-chain acyl-[acyl-carrier protein]; n-7 Unsaturated acyl-[acyl-carrier protein]

Modules complete in this genome:
beta-Oxidation, acyl-CoA synthesis (M00086)
Fatty acid biosynthesis, initiation (M00082)
Fatty acid biosynthesis, elongation (M00083)

Related pathways:
Citrate cycle (TCA cycle); Fatty acid degradation; beta-Alanine metabolism; Glycerolipid metabolism; Glycerophospholipid metabolism; Pyruvate metabolism; Lipoic acid metabolism
